Organism: Mycobacterium ahvazicum. Proteins placed by automatic annotation (unreviewed entries).

Sub-pathway: 5-aminolevulinate from L-glutamyl-tRNA(Glu)
Step 1 of 2: glutamyl-tRNA reductase (EC 1.2.1.70). Genes: MAAFP003_731 (A0A2K4Y5L1)
  (S)-4-amino-5-oxopentanoate + tRNA(Glu) + NADP(+) = L-glutamyl-tRNA(Glu) + NADPH + H(+) [RHEA:12344]
Step 2 of 2: glutamate-1-semialdehyde 2,1-aminomutase (EC 5.4.3.8). Genes: hemL (MAAFP003_750, A0A2K4Y5M5)
  (S)-4-amino-5-oxopentanoate = 5-aminolevulinate [RHEA:14265]

Sub-pathway: coproporphyrinogen-III from 5-aminolevulinate
Step 1 of 4: porphobilinogen synthase (EC 4.2.1.24). Genes: MAAFP003_734 (A0A2K4Y5K9)
  2 5-aminolevulinate = porphobilinogen + 2 H2O + H(+) [RHEA:24064]
Step 4 of 4: uroporphyrinogen decarboxylase (EC 4.1.1.37). Genes: hemE (MAAFP003_1951, A0A2K4Y920)
  uroporphyrinogen III + 4 H(+) = coproporphyrinogen III + 4 CO2 [RHEA:19865]

Pathway: protoporphyrin-IX biosynthesis (porphyrin-containing compound metabolism) in Mycobacterium ahvazicum.
